# A0A8I6AAB6
Organism: Rattus norvegicus (translated from human by orthology)
Evidence: text mining, prediction, high-throughput screens or automatic expansion of pathway diagrams; not curated as such by hand
Identifier: A0A8I6AAB6

Text-mined or predicted regulation:
Transcription factors without a cited paper, each regulates transcription of A0A8I6AAB6: A0A8I5ZMQ8, E2f4, Esr1, Ets1, Fos, Foxa1, Gata2, Hnf4a [PAZAR, DoRothEA confidence D]; Atf3 [ENCODE-proximal]